A KEGG organism pathway
Organism: Gaoshiqia hydrogeniformans (Prokaryotes > Bacteria > Bacteroidota > Gaoshiqia)
The steps and any description are KEGG's general ones. This genome's genes are matched to them by orthology.
Only part of this genome's gene assignments is listed here.

Reaction sequence 1 (genes listed for only part of it):
1) GTP => Formamidopyrimidine nucleoside triphosphate. GTP + H2O <=> Formamidopyrimidine nucleoside triphosphate (R00428, EC 3.5.4.16). Catalysed by GTP cyclohydrolase IA: folE (ACOIT5_16595), folE (ACOIT5_19470).
2) Formamidopyrimidine nucleoside triphosphate => 2,5-Diaminopyrimidine nucleoside triphosphate. Formamidopyrimidine nucleoside triphosphate + H2O <=> 2,5-Diaminopyrimidine nucleoside triphosphate + Formate (R05046, EC 3.5.4.16). Catalysed by GTP cyclohydrolase IA: folE.
3) 2,5-Diaminopyrimidine nucleoside triphosphate <=> 2,5-Diamino-6-(5'-triphosphoryl-3',4'-trihydroxy-2'-oxopentyl)-amino-4-oxopyrimidine (R05048, EC 3.5.4.16). Catalysed by GTP cyclohydrolase IA: folE.
4) 2,5-Diamino-6-(5'-triphosphoryl-3',4'-trihydroxy-2'-oxopentyl)-amino-4-oxopyrimidine => 7,8-Dihydroneopterin 3'-triphosphate. 7,8-Dihydroneopterin 3'-triphosphate + H2O <=> 2,5-Diamino-6-(5'-triphosphoryl-3',4'-trihydroxy-2'-oxopentyl)-amino-4-oxopyrimidine (R04639, EC 3.5.4.16). Catalysed by GTP cyclohydrolase IA: folE.
5) 7,8-Dihydroneopterin 3'-triphosphate => 6-Carboxy-5,6,7,8-tetrahydropterin. Reaction R09959.
6) 6-Carboxy-5,6,7,8-tetrahydropterin => 7-Carboxy-7-carbaguanine. Reaction R10002.
7) 7-Carboxy-7-carbaguanine => 7-Cyano-7-carbaguanine. 2 ATP + Ammonia + 7-Carboxy-7-carbaguanine <=> 2 AMP + 2 Diphosphate + 7-Cyano-7-carbaguanine (R09978, EC 6.3.4.20). Catalysed by 7-cyano-7-deazaguanine synthase: queC (ACOIT5_11210).
8) 7-Cyano-7-carbaguanine => 7-Aminomethyl-7-carbaguanine. 7-Aminomethyl-7-carbaguanine + 2 NADP+ <=> 7-Cyano-7-carbaguanine + 2 NADPH + 2 H+ (R07605, EC 1.7.1.13). Catalysed by 7-cyano-7-deazaguanine reductase: queF (ACOIT5_11215).

Further reactions:
  7,8-Dihydroneopterin => 6-(Hydroxymethyl)-7,8-dihydropterin. 7,8-Dihydroneopterin <=> Glycolaldehyde + 6-(Hydroxymethyl)-7,8-dihydropterin (R03504, EC 4.1.2.25). Catalysed by 7,8-dihydroneopterin aldolase/epimerase/oxygenase: folB (ACOIT5_10050).
  6-(Hydroxymethyl)-7,8-dihydropterin => 6-Hydroxymethyl-7,8-dihydropterin diphosphate. ATP + 6-(Hydroxymethyl)-7,8-dihydropterin <=> AMP + 6-Hydroxymethyl-7,8-dihydropterin diphosphate (R03503, EC 2.7.6.3). Catalysed by 2-amino-4-hydroxy-6-hydroxymethyldihydropteridine diphosphokinase: folK (ACOIT5_06325), folK (ACOIT5_10335).
  6-(Hydroxymethyl)-7,8-dihydropterin => Dihydropteroate. 6-(Hydroxymethyl)-7,8-dihydropterin + 4-Aminobenzoate <=> Dihydropteroate + H2O (R03066, EC 2.5.1.15). Catalysed by dihydropteroate synthase: folP (ACOIT5_18360).
  6-Hydroxymethyl-7,8-dihydropterin diphosphate => Dihydropteroate. 6-Hydroxymethyl-7,8-dihydropterin diphosphate + 4-Aminobenzoate <=> Diphosphate + Dihydropteroate (R03067, EC 2.5.1.15). Catalysed by dihydropteroate synthase: folP.
  (8S)-3',8-Cyclo-7,8-dihydroguanosine 5'-triphosphate => Precursor Z. (8S)-3',8-Cyclo-7,8-dihydroguanosine 5'-triphosphate + H2O <=> Precursor Z + Diphosphate (R11372, EC 4.6.1.17). Catalysed by cyclic pyranopterin monophosphate synthase: moaC (ACOIT5_21475).
  7,8-Dihydroneopterin => 7,8-Dihydroxanthopterin. 7,8-Dihydroneopterin + Oxygen <=> 7,8-Dihydroxanthopterin + Formate + Glycolaldehyde (R11037, EC 1.13.11.81). Catalysed by 7,8-dihydroneopterin aldolase/epimerase/oxygenase: folB.
  7,8-Dihydroneopterin <=> 7,8-Dihydromonapterin (R11073, EC 5.1.99.8). Catalysed by 7,8-dihydroneopterin aldolase/epimerase/oxygenase: folB.
  Chorismate => 4-Amino-4-deoxychorismate. Chorismate + L-Glutamine <=> 4-Amino-4-deoxychorismate + L-Glutamate (R01716, EC 2.6.1.85). Catalysed by para-aminobenzoate synthetase component I: ACOIT5_20090.
  4-Amino-4-deoxychorismate => 4-Aminobenzoate. 4-Amino-4-deoxychorismate <=> 4-Aminobenzoate + Pyruvate (R05553, EC 4.1.3.38). Catalysed by 4-amino-4-deoxychorismate lyase: ACOIT5_20095.

Name of this pathway: Folate biosynthesis - Gaoshiqia hydrogeniformans
KEGG pathway ghy00790
Class: Metabolism > Metabolism of cofactors and vitamins
